# Cornified envelope formation - Merops nubicus (carmine bee-eater)
KEGG pathway mnb04382
Organism: Merops nubicus (carmine bee-eater) (Eukaryotes > Animals > Birds > other Telluraves)
The steps and any description are KEGG's general ones. This genome's genes are matched to them by orthology.
Class: Organismal Systems > Development and regeneration

Interactions and regulation (reference wiring, genes placed by orthology):
- Ultra-long-chain omega-hydroxy fatty acid binds the complex of KRT80 group (KRT80, 103767948 [KRT2], 103767950 [KRT2], 103772047 [KRT2], 103772905 [KRT2], 103775337 [KRT2], 103775590 [KRT2], 103775591 [KRT2], 103778205 [KRT2], 103780935 [KRT2], 103780936 [KRT2]) + DSG2.

Genes:
- PKP1 (103781346): plakophilin-1 [K10387]
- PKP2 (103768584): plakophilin-2 [K12642]
- CLDN14 (103769136): claudin-14 [K06087]
- CLDN11 (103770479): claudin-11 [K06087]
- CLDN20 (103771130): claudin-20 [K06087]
- 103772749: claudin-22-like [K06087]
- 103773129: claudin-8-like [K06087]
- 103773130: claudin-8-like [K06087]
- CLDN34 (103774538): claudin-3 [K06087]
- CLDN18 (103775523): claudin-18 isoform X1 [K06087]
- CLDN12 (103775586): claudin-12 [K06087]
- CLDN1 (103776136): claudin-1 [K06087]
- 103776160: claudin-16-like [K06087]
- 103778475: claudin-15-like [K06087]
- 103778942: claudin-4-like [K06087]
- CLDN2 (103779843): LOW QUALITY PROTEIN: claudin-2 [K06087]
- CLDN10 (103780370): claudin-10 [K06087]
- CLDN16 (103781173): claudin-16 [K06087]
- TJP1 (103768182): LOW QUALITY PROTEIN: tight junction protein ZO-1 [K05701]
- DSG2 (103779152): desmoglein-2 [K07597]
- DSP (103768092): desmoplakin [K10381]
- 103767948: keratin, type II cytoskeletal 5-like [K07605]
- 103767950: keratin, type II cytoskeletal 6A-like [K07605]
- 103772047: keratin, type II cytoskeletal 5-like [K07605]
- 103772905: keratin, type II cytoskeletal cochleal-like [K07605]
- 103775337: keratin, type II cytoskeletal 6B-like [K07605]
- 103775590: keratin, type II cytoskeletal 4-like [K07605]
- 103775591: keratin, type II cytoskeletal 73-like [K07605]
- KRT80 (103778003): keratin, type II cytoskeletal 80 [K07605]
- 103778205: keratin, type II cuticular Hb4-like [K07605]
- 103780935: keratin, type II cytoskeletal 4-like [K07605]
- 103780936: keratin, type II cytoskeletal 6B-like [K07605]
- 103771934: keratin, type I cytoskeletal 13-like [K07604]
- 103771935: keratin, type I cytoskeletal 19-like [K07604]
- 103771936: keratin, type I cytoskeletal 13-like [K07604]
- 103771937: keratin, type I cytoskeletal 9-like [K07604]
- KRT20 (103775778): keratin, type I cytoskeletal 20 [K07604]
- 103775779: LOW QUALITY PROTEIN: keratin, type I cytoskeletal 12-like [K07604]
- 103776937: keratin, type I cytoskeletal 13-like [K07604]
- 103777847: keratin, type I cytoskeletal 19-like [K07604]
- 103777848: keratin, type I cytoskeletal 15-like [K07604]
- 103777849: LOW QUALITY PROTEIN: keratin, type I cytoskeletal 23-like [K07604]
- 103768189: dystonin-like [K10382]
- COL17A1 (103770245): collagen alpha-1(XVII) chain [K07603]
- ITGA6 (103778005): integrin alpha-6 [K06485]
- ITGB4 (103771618): integrin beta-4 [K06525]
- LAMC2 (103776452): laminin subunit gamma-2 [K06246]
- 103769086: collagen alpha-1(IV) chain-like [K06237]
- 103771079: collagen alpha-3(IV) chain-like [K06237]
- 103772853: collagen alpha-4(IV) chain-like [K06237]
- COL4A5 (103774420): collagen alpha-5(IV) chain [K06237]
- COL4A2 (103777341): LOW QUALITY PROTEIN: collagen alpha-2(IV) chain [K06237]
- 103781050: LOW QUALITY PROTEIN: collagen alpha-6(IV) chain-like [K06237]
- EVPL (103768860): envoplakin [K10383]
- PPL (103773875): periplakin [K10386]
- KAZN (103781977): kazrin [K28344]
- 103782628: protein-glutamine gamma-glutamyltransferase 5-like [K05622; EC 2.3.2.13]
- 103777401: trichohyalin-like [K18626]
- TGM3 (103781845): protein-glutamine gamma-glutamyltransferase E [K05620; EC 2.3.2.13]
- 103781928: protein S100-A4-like [K23761]
- 103781939: protein S100-A4-like [K23761]
- 103781951: protein S100-A9-like [K21128]
- 103781962: protein MRP-126-like [K21128]
- S100A11 (103779096): protein S100-A11 [K23765]
- ELOVL1 (103773403): elongation of very long chain fatty acids protein 1 isoform X1 [K10247; EC 2.3.1.199]
- ELOVL4 (103769491): elongation of very long chain fatty acids protein 4 [K10249; EC 2.3.1.199]
- 103770917: elongation of very long chain fatty acids protein 4-like [K10249; EC 2.3.1.199]
- SLC27A4 (103782299): LOW QUALITY PROTEIN: long-chain fatty acid transport protein 4 [K08745; EC 6.2.1.-]
- SPTLC1 (103781545): serine palmitoyltransferase 1 [K00654; EC 2.3.1.50]
- 103781696: serine palmitoyltransferase 2 [K00654; EC 2.3.1.50]
- KDSR (103769809): 3-ketodihydrosphingosine reductase [K04708; EC 1.1.1.102]
- CERS3 (103770554): ceramide synthase 3 [K24622; EC 2.3.1.297, 2.3.1.298]
- PNPLA1 (103781500): patatin-like phospholipase domain-containing protein 1 [K16813; EC 2.3.1.296]
- ABHD5 (103774801): 1-acylglycerol-3-phosphate O-acyltransferase ABHD5 [K13699; EC 2.3.1.51]
- UGCG (103778531): ceramide glucosyltransferase [K00720; EC 2.4.1.80]
- ABCA12 (103774773): ATP-binding cassette sub-family A member 12 [K05646]
- 103774119: LOW QUALITY PROTEIN: glucosylceramidase-like [K01201; EC 3.2.1.45]
- 103778672: glucosylceramidase-like [K01201; EC 3.2.1.45]
- GBA2 (103769943): non-lysosomal glucosylceramidase [K17108; EC 3.2.1.45]
- PPP2CB (103768998): serine/threonine-protein phosphatase 2A catalytic subunit beta isoform [K04382; EC 3.1.3.16]
- 103778229: serine/threonine-protein phosphatase 2A catalytic subunit beta isoform-like [K04382; EC 3.1.3.16]
- 103771988: serine/threonine-protein phosphatase 2A 55 kDa regulatory subunit B delta isoform [K04354]
- PPP2R2A (103772242): serine/threonine-protein phosphatase 2A 55 kDa regulatory subunit B alpha isoform [K04354]
- 103780784: serine/threonine-protein phosphatase 2A 55 kDa regulatory subunit B gamma isoform [K04354]
- 103768530: LOW QUALITY PROTEIN: serine/threonine-protein phosphatase 2A regulatory subunit B'' subunit alpha-like [K11583]
- PPP2R3C (103769191): serine/threonine-protein phosphatase 2A regulatory subunit B'' subunit gamma [K11583]
- 103771938: serine/threonine-protein phosphatase 2A regulatory subunit B'' subunit beta-like [K11583]
- PPP2R5A (103769076): serine/threonine-protein phosphatase 2A 56 kDa regulatory subunit alpha isoform [K11584]
- PPP2R5E (103775814): serine/threonine-protein phosphatase 2A 56 kDa regulatory subunit epsilon isoform [K11584]
- PPP2R5D (103778059): serine/threonine-protein phosphatase 2A 56 kDa regulatory subunit delta isoform [K11584]
- PPP2R5C (103778459): serine/threonine-protein phosphatase 2A 56 kDa regulatory subunit gamma isoform isoform X1 [K11584]
- ST14 (103772229): suppressor of tumorigenicity 14 protein [K08670; EC 3.4.21.109]
- 103777741: LOW QUALITY PROTEIN: protein-arginine deiminase type-3-like [K01481; EC 3.5.3.15]
- 103782116: protein-arginine deiminase type-1-like [K01481; EC 3.5.3.15]
- PADI2 (103782117): protein-arginine deiminase type-2 [K01481; EC 3.5.3.15]
- CAPN1 (103774687): calpain-1 catalytic subunit [K01367; EC 3.4.22.52]
- BLMH (103776921): bleomycin hydrolase [K01372; EC 3.4.22.40]
- HAL (103779759): histidine ammonia-lyase [K01745; EC 4.3.1.3]
